# Phytohormone action > ethylene > biosynthesis > 1-aminocyclopropane-1-carboxylate (ACC) oxidase

Organism: Erigeron canadensis
Source: MapMan bin assignment (PLAZA 5.0)

Genes assigned to this bin (6):
ECA234G4642, ECA246G0211, ECA246G2344, ECA240G2850, ECA240G4727, ECA100G0006

Identifier: 11.5.1.2
Parent bin: Phytohormone action > ethylene > biosynthesis
